# Glycine, serine and threonine metabolism - Rheinheimera sp. D18
KEGG pathway rhh00260
Organism: Rheinheimera sp. D18 (Prokaryotes > Bacteria > other Gammaproteobacteria > Rheinheimera)
Derived from the reference map by orthology, which does not show that the pathway is active here.
Class: Metabolism > Amino acid metabolism

[Threonine biosynthesis, aspartate => homoserine => threonine (module M00018, complete in this genome)]
Step 1: L-Aspartate => 4-Phospho-L-aspartate. ATP + L-Aspartate <=> ADP + 4-Phospho-L-aspartate (R00480, EC 2.7.2.4). Catalysed by aspartate kinase: lysC (E0Z06_06595); bifunctional aspartokinase / homoserine dehydrogenase 1: thrA (E0Z06_03875); bifunctional aspartokinase / homoserine dehydrogenase 2: metL (E0Z06_11960).
Step 2: 4-Phospho-L-aspartate => L-Aspartate 4-semialdehyde. L-Aspartate 4-semialdehyde + Orthophosphate + NADP+ <=> 4-Phospho-L-aspartate + NADPH + H+ (R02291, EC 1.2.1.11). Catalysed by aspartate-semialdehyde dehydrogenase: E0Z06_04965.
Step 3: L-Aspartate 4-semialdehyde <=> L-Homoserine. L-Homoserine + NAD+ <=> L-Aspartate 4-semialdehyde + NADH + H+ (R01773, EC 1.1.1.3). Catalysed by bifunctional aspartokinase / homoserine dehydrogenase 1: thrA; bifunctional aspartokinase / homoserine dehydrogenase 2: metL. Alternatively: L-Homoserine + NADP+ <=> L-Aspartate 4-semialdehyde + NADPH + H+ (R01775, EC 1.1.1.3). Catalysed by bifunctional aspartokinase / homoserine dehydrogenase 1: thrA; bifunctional aspartokinase / homoserine dehydrogenase 2: metL.
Step 4: L-Homoserine => O-Phospho-L-homoserine. ATP + L-Homoserine <=> ADP + O-Phospho-L-homoserine (R01771, EC 2.7.1.39). Catalysed by homoserine kinase: E0Z06_03880.
Step 5: O-Phospho-L-homoserine => L-Threonine. O-Phospho-L-homoserine + H2O <=> L-Threonine + Orthophosphate (R01466, EC 4.2.3.1). Catalysed by threonine synthase: E0Z06_03885.

[Serine biosynthesis, glycerate-3P => serine (module M00020, complete in this genome)]
Step 1: 3-Phospho-D-glycerate <=> 3-Phosphonooxypyruvate. 3-Phospho-D-glycerate + NAD+ <=> 3-Phosphonooxypyruvate + NADH + H+ (R01513, EC 1.1.1.95). Catalysed by D-3-phosphoglycerate dehydrogenase / 2-oxoglutarate reductase: E0Z06_09700.
Step 2: 3-Phosphonooxypyruvate <=> O-Phospho-L-serine. O-Phospho-L-serine + 2-Oxoglutarate <=> 3-Phosphonooxypyruvate + L-Glutamate (R04173, EC 2.6.1.52). Catalysed by phosphoserine aminotransferase: serC (E0Z06_07735).
Step 3: O-Phospho-L-serine => L-Serine. O-Phospho-L-serine + H2O <=> L-Serine + Orthophosphate (R00582, EC 3.1.3.3). Catalysed by phosphoserine phosphatase: serB (E0Z06_10805).

[Glycine cleavage system (module M00621, complete in this genome)]
Step 1: Glycine + Lipoylprotein <=> [Protein]-S8-aminomethyldihydrolipoyllysine + CO2 (R03425, EC 1.4.4.2). Catalysed by glycine cleavage system P protein (glycine dehydrogenase): gcvP (E0Z06_09655).
Step 2: [Protein]-S8-aminomethyldihydrolipoyllysine + Tetrahydrofolate <=> Dihydrolipoylprotein + 5,10-Methylenetetrahydrofolate + Ammonia (R04125, EC 2.1.2.10). Catalysed by glycine cleavage system T protein (aminomethyltransferase): gcvT (E0Z06_09665).
Step 3: Dihydrolipoylprotein => Lipoylprotein. Dihydrolipoylprotein + NAD+ <=> Lipoylprotein + NADH + H+ (R03815, EC 1.8.1.4). Catalysed by dihydrolipoyl dehydrogenase: lpdA (E0Z06_02705).
Step 4: From the substrate of step 2: Glycine + Tetrahydrofolate => Ammonia + 5,10-Methylenetetrahydrofolate. Glycine + Tetrahydrofolate + NAD+ <=> 5,10-Methylenetetrahydrofolate + Ammonia + CO2 + NADH + H+ (R01221, EC 1.4.1.27). Catalysed by glycine cleavage system P protein (glycine dehydrogenase): gcvP; dihydrolipoyl dehydrogenase: lpdA; glycine cleavage system T protein (aminomethyltransferase): gcvT; glycine cleavage system H protein: gcvH (E0Z06_09660).

[Further reactions]
* Glycine <=> L-Serine. 5,10-Methylenetetrahydrofolate + Glycine + H2O <=> Tetrahydrofolate + L-Serine (R00945, EC 2.1.2.1). Catalysed by glycine hydroxymethyltransferase: E0Z06_05265.
* L-Serine => Pyruvate. L-Serine <=> Pyruvate + Ammonia (R00220, EC 4.3.1.17, 4.3.1.19). Catalysed by L-serine dehydratase: E0Z06_08225; threonine dehydratase: ilvA (E0Z06_14905).
* Glycine <=> L-2-Amino-3-oxobutanoic acid. Acetyl-CoA + Glycine <=> CoA + L-2-Amino-3-oxobutanoic acid (R00371, EC 2.3.1.29). Catalysed by glycine C-acetyltransferase: E0Z06_12935.
* Glycine <=> Glyoxylate. Glycine + 2-Oxoglutarate <=> Glyoxylate + L-Glutamate (R00372, EC 2.6.1.44). Catalysed by alanine-glyoxylate transaminase / serine-glyoxylate transaminase / serine-pyruvate transaminase: E0Z06_07455.
* L-Threonine => 2-Oxobutanoate. L-Threonine <=> 2-Oxobutanoate + Ammonia (R00996, EC 4.3.1.19). Catalysed by threonine dehydratase: ilvA.
* L-Threonine => L-2-Amino-3-oxobutanoic acid. L-Threonine + NAD+ <=> L-2-Amino-3-oxobutanoic acid + NADH + H+ (R01465, EC 1.1.1.103). Catalysed by threonine 3-dehydrogenase: E0Z06_12930.
* L-Serine <=> Hydroxypyruvate. L-Serine + Pyruvate <=> Hydroxypyruvate + L-Alanine (R00585, EC 2.6.1.51). Catalysed by alanine-glyoxylate transaminase / serine-glyoxylate transaminase / serine-pyruvate transaminase: E0Z06_07455.
* L-Serine <=> Glycine. L-Serine + Glyoxylate <=> Hydroxypyruvate + Glycine (R00588, EC 2.6.1.45). Catalysed by alanine-glyoxylate transaminase / serine-glyoxylate transaminase / serine-pyruvate transaminase: E0Z06_07455.
* L-Serine => Phosphatidylserine. CDP-diacylglycerol + L-Serine <=> CMP + Phosphatidylserine (R01800, EC 2.7.8.8). Catalysed by CDP-diacylglycerol---serine O-phosphatidyltransferase: pssA (E0Z06_10765).
* L-Serine => L-Tryptophan. L-Serine + Indoleglycerol phosphate <=> L-Tryptophan + D-Glyceraldehyde 3-phosphate + H2O (R02722, EC 4.2.1.20). Catalysed by tryptophan synthase alpha chain: E0Z06_04770; tryptophan synthase beta chain: trpB (E0Z06_04775).
* D-Glycerate <=> Hydroxypyruvate. D-Glycerate + NAD+ <=> Hydroxypyruvate + NADH + H+ (R01388, EC 1.1.1.81). Catalysed by glyoxylate/hydroxypyruvate reductase: E0Z06_12150.
* D-Glycerate <=> Hydroxypyruvate. D-Glycerate + NADP+ <=> Hydroxypyruvate + NADPH + H+ (R01392, EC 1.1.1.79, 1.1.1.81). Catalysed by glyoxylate/hydroxypyruvate reductase: E0Z06_12150.
* 2-Phospho-D-glycerate <=> 3-Phospho-D-glycerate (R01518, EC 5.4.2.12). Catalysed by 2,3-bisphosphoglycerate-independent phosphoglycerate mutase: E0Z06_11755.

[Modules complete in this genome]
* Serine biosynthesis, glycerate-3P => serine (M00020)
* Threonine biosynthesis, aspartate => homoserine => threonine (M00018)
* Glycine cleavage system (M00621)
